# Lipoic acid metabolism - Duffyella gerundensis
KEGG pathway ege00785
Organism: Duffyella gerundensis (Prokaryotes > Bacteria > Enterobacteria > Duffyella)
Genes are placed on KEGG's reference pathway by orthology. The organism may not use every step.
Class: Metabolism > Metabolism of cofactors and vitamins

## Pyruvate oxidation, pyruvate => acetyl-CoA (module M00307, complete in this genome)
(1) Pyruvate + Thiamin diphosphate => 2-(alpha-Hydroxyethyl)thiamine diphosphate. Pyruvate + Thiamin diphosphate <=> 2-(alpha-Hydroxyethyl)thiamine diphosphate + CO2 (R00014, EC 1.2.4.1). Catalysed by pyruvate dehydrogenase E1 component: aceE (EM595_0750).
(2) 2-(alpha-Hydroxyethyl)thiamine diphosphate + Enzyme N6-(lipoyl)lysine <=> [Dihydrolipoyllysine-residue acetyltransferase] S-acetyldihydrolipoyllysine + Thiamin diphosphate (R03270, EC 1.2.4.1). Catalysed by pyruvate dehydrogenase E1 component: aceE.
(3) [Dihydrolipoyllysine-residue acetyltransferase] S-acetyldihydrolipoyllysine => Acetyl-CoA + Enzyme N6-(dihydrolipoyl)lysine. Acetyl-CoA + Enzyme N6-(dihydrolipoyl)lysine <=> CoA + [Dihydrolipoyllysine-residue acetyltransferase] S-acetyldihydrolipoyllysine (R02569, EC 2.3.1.12). Catalysed by pyruvate dehydrogenase E2 component (dihydrolipoyllysine-residue acetyltransferase): aceF (EM595_0751).
  Alternative to steps 1-3: Pyruvate => Acetyl-CoA. Pyruvate + CoA + NAD+ <=> Acetyl-CoA + CO2 + NADH + H+ (R00209, EC 1.2.1.104). Catalysed by pyruvate dehydrogenase E1 component: aceE; dihydrolipoyl dehydrogenase: lpdA (EM595_0753); pyruvate dehydrogenase E2 component (dihydrolipoyllysine-residue acetyltransferase): aceF.
(4) Enzyme N6-(dihydrolipoyl)lysine <=> Enzyme N6-(lipoyl)lysine. Enzyme N6-(dihydrolipoyl)lysine + NAD+ <=> Enzyme N6-(lipoyl)lysine + NADH + H+ (R07618, EC 1.8.1.4). Catalysed by dihydrolipoyl dehydrogenase: lpdA.

## Lipoic acid biosynthesis, plants and bacteria, octanoyl-ACP => dihydrolipoyl-E2/H (module M00881, complete in this genome)
(1) Octanoyl-[acp] => [Lipoyl-carrier protein E2]-N6-octanoyl-L-lysine. Octanoyl-[acp] + Lipoyl-carrier protein E2 <=> [Lipoyl-carrier protein E2]-N6-octanoyl-L-lysine + Acyl-carrier protein (R12427, EC 2.3.1.181). Catalysed by lipoyl(octanoyl) transferase: lipB (EM595_1059).
(2) [Lipoyl-carrier protein E2]-N6-octanoyl-L-lysine => Enzyme N6-(dihydrolipoyl)lysine. [Lipoyl-carrier protein E2]-N6-octanoyl-L-lysine + [Fe-S] cluster scaffold protein carrying a [4Fe-4S]2+ cluster + 2 S-Adenosyl-L-methionine + 2 Reduced [2Fe-2S] ferredoxin + 8 H+ <=> Enzyme N6-(dihydrolipoyl)lysine + [Fe-S] cluster scaffold protein + 2 Hydrogen sulfide + 4 Fe2+ + 2 L-Methionine + 2 5'-Deoxyadenosine + 2 Oxidized [2Fe-2S] ferredoxin (R12423, EC 2.8.1.8). Catalysed by lipoyl synthase: lipA (EM595_1057).
(3) From the substrate of step 1: Octanoyl-[acp] => [Glycine cleavage system H]-N6-octanoyl-L-lysine. Octanoyl-[acp] + Glycine cleavage system H <=> [Glycine cleavage system H]-N6-octanoyl-L-lysine + Acyl-carrier protein (R12428, EC 2.3.1.181). Catalysed by lipoyl(octanoyl) transferase: lipB.
(4) [Glycine cleavage system H]-N6-octanoyl-L-lysine => Dihydrolipoylprotein. [Glycine cleavage system H]-N6-octanoyl-L-lysine + [Fe-S] cluster scaffold protein carrying a [4Fe-4S]2+ cluster + 2 S-Adenosyl-L-methionine + 2 Reduced [2Fe-2S] ferredoxin + 8 H+ <=> Dihydrolipoylprotein + [Fe-S] cluster scaffold protein + 2 Hydrogen sulfide + 4 Fe2+ + 2 L-Methionine + 2 5'-Deoxyadenosine + 2 Oxidized [2Fe-2S] ferredoxin (R12424, EC 2.8.1.8). Catalysed by lipoyl synthase: lipA.

## Glycine cleavage system (module M00621, complete in this genome)
(1) Glycine + Lipoylprotein <=> [Protein]-S8-aminomethyldihydrolipoyllysine + CO2 (R03425, EC 1.4.4.2). Catalysed by glycine cleavage system P protein (glycine dehydrogenase): gcvP (EM595_2893).
(2) [Protein]-S8-aminomethyldihydrolipoyllysine + Tetrahydrofolate <=> Dihydrolipoylprotein + 5,10-Methylenetetrahydrofolate + Ammonia (R04125, EC 2.1.2.10). Catalysed by glycine cleavage system T protein (aminomethyltransferase): gcvT (EM595_2895).
(3) Dihydrolipoylprotein <=> Lipoylprotein. Dihydrolipoylprotein + NAD+ <=> Lipoylprotein + NADH + H+ (R03815, EC 1.8.1.4). Catalysed by dihydrolipoyl dehydrogenase: lpdA.
(4) From the substrate of step 2: Glycine + Tetrahydrofolate => Ammonia + 5,10-Methylenetetrahydrofolate. Glycine + Tetrahydrofolate + NAD+ <=> 5,10-Methylenetetrahydrofolate + Ammonia + CO2 + NADH + H+ (R01221, EC 1.4.1.27). Catalysed by glycine cleavage system P protein (glycine dehydrogenase): gcvP; dihydrolipoyl dehydrogenase: lpdA; glycine cleavage system T protein (aminomethyltransferase): gcvT; glycine cleavage system H protein: gcvH (EM595_2894).

## Further reactions
  2-Oxoglutarate + Thiamin diphosphate => 3-Carboxy-1-hydroxypropyl-ThPP. 2-Oxoglutarate + Thiamin diphosphate <=> 3-Carboxy-1-hydroxypropyl-ThPP + CO2 (R00621, EC 1.2.4.2). Catalysed by 2-oxoglutarate dehydrogenase E1 component: sucA (EM595_1114).
  3-Carboxy-1-hydroxypropyl-ThPP + Enzyme N6-(lipoyl)lysine <=> [Dihydrolipoyllysine-residue succinyltransferase] S-succinyldihydrolipoyllysine + Thiamin diphosphate (R03316, EC 1.2.4.2). Catalysed by 2-oxoglutarate dehydrogenase E1 component: sucA.
  [Dihydrolipoyllysine-residue succinyltransferase] S-glutaryldihydrolipoyllysine => Enzyme N6-(dihydrolipoyl)lysine + Glutaryl-CoA. Glutaryl-CoA + Enzyme N6-(dihydrolipoyl)lysine <=> CoA + [Dihydrolipoyllysine-residue succinyltransferase] S-glutaryldihydrolipoyllysine (R02571, EC 2.3.1.61). Catalysed by 2-oxoglutarate dehydrogenase E2 component (dihydrolipoamide succinyltransferase): sucB (EM595_1115).
  [Dihydrolipoyllysine-residue succinyltransferase] S-succinyldihydrolipoyllysine => Succinyl-CoA + Enzyme N6-(dihydrolipoyl)lysine. Succinyl-CoA + Enzyme N6-(dihydrolipoyl)lysine <=> CoA + [Dihydrolipoyllysine-residue succinyltransferase] S-succinyldihydrolipoyllysine (R02570, EC 2.3.1.61). Catalysed by 2-oxoglutarate dehydrogenase E2 component (dihydrolipoamide succinyltransferase): sucB.

## Modules complete in this genome
  Glycine cleavage system (M00621)
  Pyruvate oxidation, pyruvate => acetyl-CoA (M00307)
  Lipoic acid biosynthesis, plants and bacteria, octanoyl-ACP => dihydrolipoyl-E2/H (M00881)
